Riboflavin/FAD biosynthesis in Legionella micdadei ATCC 33218

Genome GCF_000953635.1 (Gammaproteobacteria); 8 of 12 orthologous groups present.

- ribA, GTP cyclohydrolase II (COG0807; EC 3.5.4.25): LMI_RS09095 (WP_045099522.1, 402 aa), LMI_RS12560 (WP_074454243.1, 423 aa)
- ArfB, 2-amino-5-formylamino-6-ribosylaminopyrimidin-4-one 5'-monophosphate deformylase (COG1402; EC 3.5.1.102): LMI_RS00410 (WP_161939844.1, 240 aa)
- RibD1, Diaminohydroxyphosphoribosylaminopyrimidine deaminase (COG0117; EC 3.5.4.26): LMI_RS09105 (WP_045099524.1, 349 aa)
- RibD2, 5-amino-6-(5-phosphoribosylamino)uracil reductase (COG1985; EC 1.1.1.193): LMI_RS09105 (WP_045099524.1, 349 aa)
- RibB, 3,4-dihydroxy-2-butanone 4-phosphate synthase (COG0108; EC 4.1.99.12): LMI_RS09095 (WP_045099522.1, 402 aa)
- RibE, 6,7-dimethyl-8-ribityllumazine synthase (COG0054; EC 2.5.1.78): LMI_RS14065 (WP_045100350.1, 145 aa), LMI_RS14070 (WP_045100351.1, 142 aa)
- RibC, Riboflavin synthase (COG0307; EC 2.5.1.9): LMI_RS09100 (WP_045099523.1, 211 aa)
- RibF1, FAD synthase (COG0196; EC 2.7.7.2): LMI_RS05580 (WP_231852243.1, 320 aa)
Not found in this genome: gch3 (COG2429), RibCA (COG1731), RifK (COG1339), RibL (COG0615)
